MapMan bin: Multi-process regulation > pyrophosphate homeostasis
Species: Zoysia japonica ssp. nagirizaki
Database: MapMan bin assignment (PLAZA 5.0)
Identifier: 27.6
Parent bin: Multi-process regulation
Child terms with annotated genes: Multi-process regulation > pyrophosphate homeostasis > cytosolic pyrophosphatase (6); Multi-process regulation > pyrophosphate homeostasis > plastidial pyrophosphatase (1); Multi-process regulation > pyrophosphate homeostasis > proton-translocating pyrophosphatase (VHP1) (7)

Multi-process regulation > pyrophosphate homeostasis > cytosolic pyrophosphatase (6):
- Zjn_sc00016.1.g05950.1.sm.mkhc
- Zjn_sc00023.1.g07110.1.sm.mkhc
- Zjn_sc00012.1.g05260.1.sm.mkhc
- Zjn_sc00007.1.g07550.1.am.mkhc
- Zjn_sc00025.1.g03150.1.am.mk
- Zjn_sc00209.1.g00320.1.sm.mkhc

Multi-process regulation > pyrophosphate homeostasis > plastidial pyrophosphatase (1):
Zjn_sc00066.1.g03540.1.sm.mkhc

Multi-process regulation > pyrophosphate homeostasis > proton-translocating pyrophosphatase (VHP1) (7):
Zjn_sc00004.1.g02200.1.sm.mkhc, Zjn_sc00005.1.g01290.1.am.mk, Zjn_sc00024.1.g01280.1.sm.mk, Zjn_sc00049.1.g01830.1.sm.mkhc, Zjn_sc00066.1.g01670.1.sm.mkhc, Zjn_sc00069.1.g00620.1.sm.mkhc, Zjn_sc00086.1.g02590.1.am.mkhc
